Organism: Olea europaea
Source: MapMan bin assignment (PLAZA 5.0)

Genes assigned to this bin (10):
Oeu054181.1, Oeu027760.1, Oeu014024.1, Oeu039862.1, Oeu028434.1, Oeu039719.1, Oeu034478.1, Oeu012553.1, Oeu040597.1, Oeu013279.1

MapMan bin: Protein modification > hydroxylation > prolyl hydroxylase
Identifier: 18.9.1
Parent bin: Protein modification > hydroxylation
